AGORA2 Lachnospiraceae nov ERR1204058: Tyrosine metabolism
Organism: Lachnospiraceae nov ERR1204058
3 reactions and 4 genes.
Reactions are grouped by the subsystem they have in other AGORA2 strains.

1. prephenate dehydrogenase, EC 1.3.1.12
   Nicotinamide adenine dinucleotide + Prephenate => 3-(4-hydroxyphenyl)pyruvate + Carbon dioxide + Nicotinamide adenine dinucleotide - reduced  (cytoplasm)
   Genes: ERR1204058.contigs.RAST.CDS.55
   MetaNetX MNXR4402

2. Tyrosine Transaminase, EC 2.6.1.1, 2.6.1.5, 2.6.1.57, 2.6.1.9
   2-Oxoglutarate + L-tyrosine <=> 3-(4-hydroxyphenyl)pyruvate + L-glutamate  (cytoplasm)
   Genes: ERR1204058.contigs.RAST.CDS.3700 or ERR1204058.contigs.RAST.CDS.3357 or ERR1204058.contigs.RAST.CDS.3700 or (unknown gene and ERR1204058.contigs.RAST.CDS.3576)
   KEGG R00734; MetaNetX MNXR105000

3. PrephenateNADP+ oxidoreductase(decarboxylating), EC 1.3.1.13
   Nicotinamide adenine dinucleotide phosphate + Prephenate => 3-(4-hydroxyphenyl)pyruvate + Carbon dioxide + Nicotinamide adenine dinucleotide phosphate - reduced  (cytoplasm)
   Genes: ERR1204058.contigs.RAST.CDS.55
   MetaNetX MNXR4403